Pathway: Vancomycin resistance - Providencia rettgeri
KEGG pathway prg01502
Organism: Providencia rettgeri (Prokaryotes > Bacteria > Enterobacteria > Providencia)
Projected from a reference pathway through KEGG orthologs, so not all of it need apply to this organism.
Class: Human Diseases > Drug resistance: antimicrobial

[Genes]
- ddlA (RB151_022050): D-alanine--D-alanine ligase A [K01921; EC 6.3.2.4]
- ddl (RB151_030430): D-alanine--D-alanine ligase [K01921; EC 6.3.2.4]
- alr_1 (RB151_005400): Alanine racemase, biosynthetic [K01775; EC 5.1.1.1]
- dadX (RB151_023870): Alanine racemase, catabolic [K01775; EC 5.1.1.1]
- murF (RB151_030490): UDP-N-acetylmuramoyl-tripeptide--D-alanyl-D-alanine ligase [K01929; EC 6.3.2.10]
- mraY (RB151_030480): Phospho-N-acetylmuramoyl-pentapeptide-transferase [K01000; EC 2.7.8.13]
- murG (RB151_030450): UDP-N-acetylglucosamine--N-acetylmuramyl-(pentapeptide) pyrophosphoryl-undecaprenol N-acetylglucosamine transferase [K02563; EC 2.4.1.227]
- vanW (RB151_015640): Vancomycin B-type resistance protein VanW [K18346]
